Organism: Pseudoruegeria aquimaris. Proteins placed by automatic annotation (unreviewed entries).

Member: phosphatidylglycerol--prolipoprotein diacylglyceryl transferase (EC 2.5.1.145). Genes: lgt (PSA7680_02500, A0A1Y5SZA0)
  L-cysteinyl-[prolipoprotein] + a 1,2-diacyl-sn-glycero-3-phospho-(1'-sn-glycerol) = an S-1,2-diacyl-sn-glyceryl-L-cysteinyl-[prolipoprotein] + sn-glycerol 1-phosphate + H(+) [RHEA:56712]

Pathway: lipoprotein biosynthesis (diacylglyceryl transfer) (protein modification) in Pseudoruegeria aquimaris.
